# Valine, leucine and isoleucine biosynthesis - Magnetospirillum sp. XM-1
KEGG pathway magx00290
Organism: Magnetospirillum sp. XM-1 (Prokaryotes > Bacteria > Alphaproteobacteria > Magnetospirillum)
Projected from a reference pathway through KEGG orthologs, so not all of it need apply to this organism.
Class: Metabolism > Amino acid metabolism

## Valine/isoleucine biosynthesis, pyruvate => valine / 2-oxobutanoate => isoleucine (module M00019, complete in this genome)
1) Pyruvate => (S)-2-Acetolactate. (S)-2-Acetolactate + CO2 <=> 2 Pyruvate (R00226, EC 2.2.1.6). Catalysed by acetolactate synthase I/II/III large subunit: ilvI (XM1_4382), XM1_3315; acetolactate synthase I/III small subunit: ilvH (XM1_4383).
2) (S)-2-Acetolactate <=> 3-Hydroxy-3-methyl-2-oxobutanoic acid (R05071, EC 1.1.1.86). Catalysed by ketol-acid reductoisomerase: ilvC (XM1_4384).
3) 3-Hydroxy-3-methyl-2-oxobutanoic acid <=> (R)-2,3-Dihydroxy-3-methylbutanoate. (R)-2,3-Dihydroxy-3-methylbutanoate + NADP+ <=> 3-Hydroxy-3-methyl-2-oxobutanoic acid + NADPH + H+ (R04440, EC 1.1.1.86). Catalysed by ketol-acid reductoisomerase: ilvC.
Alternative to steps 2-3: (S)-2-Acetolactate => (R)-2,3-Dihydroxy-3-methylbutanoate. (R)-2,3-Dihydroxy-3-methylbutanoate + NADP+ <=> (S)-2-Acetolactate + NADPH + H+ (R04439, EC 1.1.1.86). Catalysed by ketol-acid reductoisomerase: ilvC.
4) (R)-2,3-Dihydroxy-3-methylbutanoate => 3-Methyl-2-oxobutanoic acid. (R)-2,3-Dihydroxy-3-methylbutanoate <=> 3-Methyl-2-oxobutanoic acid + H2O (R04441, EC 4.2.1.9). Catalysed by dihydroxy-acid dehydratase: ilvD (XM1_3301).
5) 3-Methyl-2-oxobutanoic acid => L-Valine. L-Valine + 2-Oxoglutarate <=> 3-Methyl-2-oxobutanoic acid + L-Glutamate (R01214, EC 2.6.1.42). Catalysed by branched-chain amino acid aminotransferase: ilvE (XM1_0121).
6) New starting compound: 2-Oxobutanoate => (S)-2-Aceto-2-hydroxybutanoate. Pyruvate + 2-Oxobutanoate <=> (S)-2-Aceto-2-hydroxybutanoate + CO2 (R08648, EC 2.2.1.6). Catalysed by acetolactate synthase I/II/III large subunit: ilvI, XM1_3315; acetolactate synthase I/III small subunit: ilvH.
7) (S)-2-Aceto-2-hydroxybutanoate <=> (R)-3-Hydroxy-3-methyl-2-oxopentanoate (R05069, EC 1.1.1.86). Catalysed by ketol-acid reductoisomerase: ilvC.
8) (R)-3-Hydroxy-3-methyl-2-oxopentanoate <=> (R)-2,3-Dihydroxy-3-methylpentanoate. (R)-2,3-Dihydroxy-3-methylpentanoate + NADP+ <=> (R)-3-Hydroxy-3-methyl-2-oxopentanoate + NADPH + H+ (R05068, EC 1.1.1.86). Catalysed by ketol-acid reductoisomerase: ilvC.
9) (R)-2,3-Dihydroxy-3-methylpentanoate => (S)-3-Methyl-2-oxopentanoic acid. (R)-2,3-Dihydroxy-3-methylpentanoate <=> (S)-3-Methyl-2-oxopentanoic acid + H2O (R05070, EC 4.2.1.9). Catalysed by dihydroxy-acid dehydratase: ilvD.
10) (S)-3-Methyl-2-oxopentanoic acid => L-Isoleucine. L-Isoleucine + 2-Oxoglutarate <=> (S)-3-Methyl-2-oxopentanoic acid + L-Glutamate (R02199, EC 2.6.1.42). Catalysed by branched-chain amino acid aminotransferase: ilvE.

## Leucine biosynthesis, 2-oxoisovalerate => 2-oxoisocaproate (module M00432, complete in this genome)
1) 3-Methyl-2-oxobutanoic acid + Acetyl-CoA => alpha-Isopropylmalate. alpha-Isopropylmalate + CoA <=> Acetyl-CoA + 3-Methyl-2-oxobutanoic acid + H2O (R01213, EC 2.3.3.13). Catalysed by 2-isopropylmalate synthase: leuA (XM1_4386), XM1_2883, leuA (XM1_4351).
2) alpha-Isopropylmalate <=> (2R,3S)-3-Isopropylmalate. alpha-Isopropylmalate <=> 2-Isopropylmaleate + H2O (R03968, EC 4.2.1.33). Catalysed by 3-isopropylmalate/(R)-2-methylmalate dehydratase large subunit: leuC (XM1_0281); 3-isopropylmalate/(R)-2-methylmalate dehydratase small subunit: leuD (XM1_0282). Then: (2R,3S)-3-Isopropylmalate <=> 2-Isopropylmaleate + H2O (R04001, EC 4.2.1.33). Catalysed by 3-isopropylmalate/(R)-2-methylmalate dehydratase large subunit: leuC; 3-isopropylmalate/(R)-2-methylmalate dehydratase small subunit: leuD.
3) (2R,3S)-3-Isopropylmalate => 4-Methyl-2-oxopentanoate. (2R,3S)-3-Isopropylmalate + NAD+ <=> (2S)-2-Isopropyl-3-oxosuccinate + NADH + H+ (R04426, EC 1.1.1.85). Catalysed by 3-isopropylmalate dehydrogenase: leuB (XM1_0283). Then: 4-Methyl-2-oxopentanoate + CO2 <=> (2S)-2-Isopropyl-3-oxosuccinate (R01652). Non-enzymatic.

## Isoleucine biosynthesis, pyruvate => 2-oxobutanoate (module M00535, partly present)
1) Pyruvate => (R)-2-Methylmalate. Reaction R07399. No gene is listed for this step.
2) (R)-2-Methylmalate => 2-Methylmaleate. (R)-2-Methylmalate <=> 2-Methylmaleate + H2O (R03896, EC 4.2.1.35). Catalysed by 3-isopropylmalate/(R)-2-methylmalate dehydratase large subunit: leuC; 3-isopropylmalate/(R)-2-methylmalate dehydratase small subunit: leuD.
3) 2-Methylmaleate => D-erythro-3-Methylmalate. 2-Methylmaleate + H2O <=> D-erythro-3-Methylmalate (R03898, EC 4.2.1.35). Catalysed by 3-isopropylmalate/(R)-2-methylmalate dehydratase large subunit: leuC; 3-isopropylmalate/(R)-2-methylmalate dehydratase small subunit: leuD.
4) D-erythro-3-Methylmalate => 2-Oxobutanoate. 2-Oxobutanoate + CO2 + NADH + H+ <=> D-erythro-3-Methylmalate + NAD+ (R00994, EC 1.1.1.85). Catalysed by 3-isopropylmalate dehydrogenase: leuB.

## Further reactions
L-Leucine <=> 4-Methyl-2-oxopentanoate. L-Leucine + 2-Oxoglutarate <=> 4-Methyl-2-oxopentanoate + L-Glutamate (R01090, EC 2.6.1.42). Catalysed by branched-chain amino acid aminotransferase: ilvE.

## Modules complete in this genome
Valine/isoleucine biosynthesis, pyruvate => valine / 2-oxobutanoate => isoleucine (M00019)
Leucine biosynthesis, 2-oxoisovalerate => 2-oxoisocaproate (M00432)
